One subsystem of Pseudomonas_veronii_1YdBTEX2_SEED_model (auz107/DS_Lab), a genome-scale metabolic model of Pseudomonas veronii 1YdBTEX2: 11 reactions and 12 genes.
The model file names no subsystems; reactions are grouped by the subsystem or pathway that their identifiers have in BiGG, VMH, KEGG or MetaCyc, so a group may be only a fragment of its pathway.

1. [Acyl-carrier-protein] 4'-pantetheine-phosphohydrolase, EC 3.1.4.14
   ACP + H2O <-> apo-ACP + Phosphopantetheine  (cytosol_0)
   Genes: kb|g.31903.CDS.766

2. ATP:pantetheine-4'-phosphate adenylyltransferase, EC 2.7.7.3
   ATP + Phosphopantetheine <-> Dephospho-CoA + PPi  (cytosol_0)
   Genes: kb|g.31903.CDS.612

3. ATP:dephospho-CoA 3'-phosphotransferase, EC 2.7.1.24
   Dephospho-CoA + ATP -> CoA + ADP  (cytosol_0)
   Genes: kb|g.31903.CDS.1625

4. ATP:pantothenate 4'-phosphotransferase, EC 2.7.1.33
   ATP + PAN <-> 4-phosphopantothenate + ADP  (cytosol_0)
   Genes: kb|g.31903.CDS.4457

5. phosphopantothenate-cysteine ligase, EC 6.3.2.5
   L-Cysteine + 4-phosphopantothenate + CTP -> PPi + (R)-4'-Phosphopantothenoyl-L-cysteine + CMP  (cytosol_0)
   Genes: kb|g.31903.CDS.1725

6. N-[(R)-4'-Phosphopantothenoyl]-L-cysteine carboxy-lyase, EC 4.1.1.36
   H+ + (R)-4'-Phosphopantothenoyl-L-cysteine -> CO2 + Phosphopantetheine  (cytosol_0)
   Genes: kb|g.31903.CDS.1725 and kb|g.31903.CDS.1725

7. 4 Phosphopantothenate L cysteine ligase, EC 6.3.2.5
   ATP + L-Cysteine + 4-phosphopantothenate -> AMP + PPi + (R)-4'-Phosphopantothenoyl-L-cysteine  (cytosol_0)
   Genes: kb|g.31903.CDS.1725

8. 2,3-Dihydroxy-3-methylbutanoate:NADP+ oxidoreductase (isomerizing), EC 1.1.1.86
   H+ + ALCTT + NADPH <-> NADP + 2,3-Dihydroxy-isovalerate  (cytosol_0)
   Genes: kb|g.31903.CDS.3332

9. 2,3-Dihydroxy-3-methylbutanoate hydro-lyase, EC 4.2.1.9
   2,3-Dihydroxy-isovalerate -> 3-Methyl-2-oxobutanoate + H2O  (cytosol_0)
   Genes: kb|g.31903.CDS.3486 or kb|g.31903.CDS.250

10. 5,10-Methylenetetrahydrofolate:3-methyl-2-oxobutanoate, EC 2.1.2.11
   3-Methyl-2-oxobutanoate + H2O + 5-10-Methylenetetrahydrofolate <-> 2-Dehydropantoate + Tetrahydrofolate  (cytosol_0)
   Genes: kb|g.31903.CDS.3610

11. Pantoate NADP 2 oxidoreductase, EC 1.1.1.169
   NADP + Pantoate <-> H+ + 2-Dehydropantoate + NADPH  (cytosol_0)
   Genes: (kb|g.31903.CDS.2169 or kb|g.31903.CDS.4989 or kb|g.31903.CDS.2294) or kb|g.31903.CDS.3332

Genes: kb|g.31903.CDS.1625, kb|g.31903.CDS.1725, kb|g.31903.CDS.766, kb|g.31903.CDS.3486, kb|g.31903.CDS.250, kb|g.31903.CDS.4457, kb|g.31903.CDS.3332, kb|g.31903.CDS.3610, kb|g.31903.CDS.612, kb|g.31903.CDS.2169, kb|g.31903.CDS.4989, kb|g.31903.CDS.2294

Subsystem: Pantothenate and CoA biosynthesis